FMN biosynthesis in Rhodovastum atsumiense

Class: Cofactor biosynthesis. Proteins placed by automatic annotation (unreviewed entries).

Sub-pathway: FMN from riboflavin (ATP route)
Step 1 of 1: riboflavin kinase (EC 2.7.1.26); FAD synthase (EC 2.7.7.2). Genes: F1189_14330 (A0A5M6IT55)
  riboflavin + ATP = FMN + ADP + H(+) [RHEA:14357]
  FMN + ATP + H(+) = FAD + diphosphate [RHEA:17237]
